Target: FREM1
Organism: Homo sapiens
Evidence: text mining, prediction, high-throughput screens or automatic expansion of pathway diagrams; not curated as such by hand
Identifier: Q5H8C1
Protein name: FRAS1-related extracellular matrix protein 1

Text-mined or predicted regulation:
- Transcription factors without a cited paper, each regulates transcription of FREM1: CCNT2, CEBPB, EGR1, EP300, TAL1 [ENCODE-distal]; CEBPA, CTCF, FOXA1, HNF4A, TFAP2C [PAZAR, DoRothEA confidence D]; EOMES, POU4F2 [ReMap, DoRothEA confidence D]; GATA2 [ENCODE-distal, PAZAR, DoRothEA confidence D]; GATA3 [JASPAR, PAZAR, DoRothEA confidence C]